Organism: Corynebacterium suranareeae. Proteins placed by automatic annotation (unreviewed entries).

Member: phosphatidylglycerol--prolipoprotein diacylglyceryl transferase (EC 2.5.1.145). Genes: lgt (N24_2163, A0A160PS30)
  L-cysteinyl-[prolipoprotein] + a 1,2-diacyl-sn-glycero-3-phospho-(1'-sn-glycerol) = an S-1,2-diacyl-sn-glyceryl-L-cysteinyl-[prolipoprotein] + sn-glycerol 1-phosphate + H(+) [RHEA:56712]

Pathway: lipoprotein biosynthesis (diacylglyceryl transfer) (protein modification) in Corynebacterium suranareeae.
